One subsystem of EMBL GEMs Albidovulum xiamenense CGMCC 1 10789, a genome-scale metabolic model of Albidovulum xiamenense CGMCC 1 10789: 27 reactions and 17 genes.
The model file names no subsystems; reactions are grouped by the subsystem or pathway that their identifiers have in BiGG, VMH, KEGG or MetaCyc, so a group may be only a fragment of its pathway.

- H2O + Two disacharide linked murein units, pentapeptide crosslinked tetrapeptide (A2pm->D-ala) (middle of chain) -> Two linked disacharide pentapeptide and tetrapeptide murein units (uncrosslinked, middle of chain) in the periplasm. Murein D,D-endopeptidase (murein5px4p) (periplasm), encoded by WP_092497115.1 or WP_092498394.1.
- H2O + Three disacharide linked murein units (tetrapeptide crosslinked tetrapeptide (A2pm->D-ala) & tetrapeptide corsslinked tetrapeptide (A2pm->D-ala)) (middle of chain) -> Three disacharide linked murein units (tetrapeptide crosslinked tetrapeptide (A2pm->D-ala), one uncrosslinked tetrapaptide) (middle of chain) in the periplasm. Murein D,D-endopeptidase (murein4px4px4p) (periplasm), encoded by WP_092497115.1 or WP_092498394.1.
- Three disacharide linked murein units (tetrapeptide crosslinked tetrapeptide (A2pm->D-ala), one uncrosslinked tetrapaptide) (middle of chain) -> N-Acetyl-D-glucosamine(anhydrous)N-Acetylmuramyl-tetrapeptide + Two disacharide linked murein units, tetrapeptide corsslinked tetrapeptide (A2pm->D-ala) (middle of chain) in the periplasm. Murein lytic transglycosylase (murein4px4p4p) (periplasm), encoded by WP_092497254.1 or WP_092497418.1 or WP_092497707.1 or WP_092498760.1.
- N-Acetyl-D-glucosamine(anhydrous)N-Acetylmuramyl-tetrapeptide + H2O -> D-Alanine + N-Acetyl-D-glucosamine(anhydrous)N-Acetylmuramyl-tripeptide in the periplasm. N-Acetyl-D-glucosamine(anhydrous)N-Acetylmuramyl-tetrapeptide L,D-carboxypeptidase (periplasmic), no gene assigned.
- N-Acetyl-D-glucosamine(anhydrous)N-Acetylmuramyl-tripeptide + H2O -> L-alanine-D-glutamate-meso-2,6-diaminoheptanedioate + N-Acetyl-D-glucosamine(anhydrous)N-Acetylmuramic acid in the periplasm. N-Acetyl-D-glucosamine(anhydrous)N-Acetylmuramyl-tripeptide amidase (periplasm), encoded by WP_092500018.1.
- N-Acetyl-D-glucosamine(anhydrous)N-Acetylmuramyl-tripeptide [periplasm] + H+ [periplasm] -> N-Acetyl-D-glucosamine(anhydrous)N-Acetylmuramyl-tripeptide [cytosol] + H+ [cytosol]. GlcNAc-anhMurNAc tripeptide transport in via proton symport (periplasm), no gene assigned.
- N-Acetyl-D-glucosamine(anhydrous)N-Acetylmuramyl-tripeptide + H2O -> L-alanine-D-glutamate-meso-2,6-diaminoheptanedioate + N-Acetyl-D-glucosamine(anhydrous)N-Acetylmuramic acid in the cytosol. N-Acetyl-D-glucosamine(anhydrous)N-Acetylmuramyl-tripeptide amidase, encoded by WP_092499609.1.
- L-alanine-D-glutamate-meso-2,6-diaminoheptanedioate + H2O -> Meso-2,6-Diaminoheptanedioate + L-alanine-D-glutamate in the cytosol. L-alanyl-gamma-D-glutamyl-meso-diaminopimelate hydrolase, no gene assigned.
- L-alanine-D-glutamate <-> L-alanine-L-glutamate in the cytosol. L-alanyl-gamma-glutamate epimerase (EC 5.1.1.20), encoded by WP_092498575.1.
- L-alanine-L-glutamate + H2O -> L-Alanine + L-Glutamate in the cytosol. L-alanyl-gamma-L-glutamate peptidase (EC 3.4.13.18), no gene assigned.
- L-alanine-D-glutamate-meso-2,6-diaminoheptanedioate + ATP + UDP-N-acetylmuramate -> ADP + H+ + Phosphate + UDP-N-acetylmuramoyl-L-alanyl-D-gamma-glutamyl-meso-2,6-diaminopimelate in the cytosol. UDP-N-acetylmuramate:L-alanyl-gamma-D-glutamyl-meso-diaminopimelate ligase, no gene assigned.
- N-Acetyl-D-glucosamine(anhydrous)N-Acetylmuramic acid + H2O -> N-Acetyl-D-glucosamine + 1,6-anhydrous-N-Acetylmuramate in the cytosol. N-Acetyl-D-glucosamine(anhydrous)N-Acetylmuramyl beta -1,4-N-acetylglucosaminidase, encoded by WP_092499403.1.
- N-Acetyl-D-glucosamine + ATP -> N-Acetyl-D-glucosamine 6-phosphate + ADP + H+ in the cytosol. N-acetylglucosamine kinase (EC 2.7.1.59), no gene assigned.
- 1,6-anhydrous-N-Acetylmuramate + ATP + H2O -> N-acetylmuramate 6-phosphate + ADP + H+ in the cytosol. 1,6-anhydrous-N-Acetylmuramate kinase, encoded by WP_092501148.1.
- N-Acetyl-D-glucosamine(anhydrous)N-Acetylmuramyl-tripeptide + H2O -> N-Acetyl-D-glucosamine + 1,6-anhydrous-N-Acetylmuramyl-tripeptide in the cytosol. N-Acetyl-D-glucosamine(anhydrous)N-Acetylmuramyl-tripeptide beta -1,4-N-acetylglucosaminidase, encoded by WP_092499403.1.
- 1,6-anhydrous-N-Acetylmuramyl-tripeptide + H2O -> L-alanine-D-glutamate-meso-2,6-diaminoheptanedioate + 1,6-anhydrous-N-Acetylmuramate in the cytosol. Anhydrous-N-Acetylmuramyl-tripeptide amidase, encoded by WP_092499609.1.
- N-Acetyl-D-glucosamine(anhydrous)N-Acetylmuramyl-tetrapeptide [periplasm] + H+ [periplasm] -> N-Acetyl-D-glucosamine(anhydrous)N-Acetylmuramyl-tetrapeptide [cytosol] + H+ [cytosol]. GlcNAc-anhMurNAc tetrapeptide transport in via proton symport (periplasm), no gene assigned.
- N-Acetyl-D-glucosamine(anhydrous)N-Acetylmuramyl-tetrapeptide + H2O -> L-alanine-D-glutamate-meso-2,6-diaminoheptanedioate-D-alanine + N-Acetyl-D-glucosamine(anhydrous)N-Acetylmuramic acid in the cytosol. N-Acetyl-D-glucosamine(anhydrous)N-Acetylmuramyl-tetrapeptide amidase, encoded by WP_092499609.1.
- L-alanine-D-glutamate-meso-2,6-diaminoheptanedioate-D-alanine + H2O -> L-alanine-D-glutamate-meso-2,6-diaminoheptanedioate + D-Alanine in the cytosol. Tetrapeptide L,D-carboxypeptidase, no gene assigned.
- N-Acetyl-D-glucosamine(anhydrous)N-Acetylmuramyl-tetrapeptide + H2O -> N-Acetyl-D-glucosamine + 1,6-anhydrous-N-Acetylmuramyl-tetrapeptide in the cytosol. N-Acetyl-D-glucosamine(anhydrous)N-Acetylmuramyl-tetrapeptide beta -1,4-N-acetylglucosaminidase, encoded by WP_092499403.1.
- 1,6-anhydrous-N-Acetylmuramyl-tetrapeptide + H2O -> L-alanine-D-glutamate-meso-2,6-diaminoheptanedioate-D-alanine + 1,6-anhydrous-N-Acetylmuramate in the cytosol. Anhydrous-N-Acetylmuramyl-tetrapeptide amidase, encoded by WP_092499609.1.
- H2O + Two disacharide linked murein units, tetrapeptide corsslinked tetrapeptide (A2pm->D-ala) (middle of chain) -> Two linked disacharide tetrapeptide murein units (uncrosslinked, middle of chain) in the periplasm. Murein D,D-endopeptidase (murein4px4p) (periplasm), encoded by WP_092497115.1 or WP_092498394.1.
- Two linked disacharide tetrapeptide murein units (uncrosslinked, middle of chain) -> 2 N-Acetyl-D-glucosamine(anhydrous)N-Acetylmuramyl-tetrapeptide in the periplasm. Murein lytic transglycosylase (murein4p4p) (periplasm), encoded by WP_092497254.1 or WP_092497418.1 or WP_092497707.1 or WP_092498760.1.
- H2O + Two disacharide linked murein units, tripeptide crosslinked tripeptide (A2pm->A2pm) (middle of chain) -> Two linked disacharide tripeptide murein units (uncrosslinked, middle of chain) in the periplasm. Murein L,D-endopeptidase (murein3px3p) (periplasm), encoded by WP_092498095.1 or WP_092498906.1 or WP_092500378.1 or WP_092500379.1 or WP_092500406.1 or WP_092501102.1.
- Two linked disacharide tripeptide murein units (uncrosslinked, middle of chain) -> 2 N-Acetyl-D-glucosamine(anhydrous)N-Acetylmuramyl-tripeptide in the periplasm. Murein lytic transglycosylase (murein3p3p) (periplasm), encoded by WP_092497254.1 or WP_092497418.1 or WP_092497707.1 or WP_092498760.1.
- H2O + Two disacharide linked murein units, pentapeptide corsslinked tripeptide (A2pm->A2pm) (middle of chain) -> Two linked disacharide pentapeptide and tripeptide murein units (uncrosslinked, middle of chain) in the periplasm. Murein L,D-endopeptidase (murein5px3p) (periplasm), encoded by WP_092498095.1 or WP_092498906.1 or WP_092500378.1 or WP_092500379.1 or WP_092500406.1 or WP_092501102.1.
- Two linked disacharide tetrapeptide and tripeptide murein units (uncrosslinked, middle of chain) -> N-Acetyl-D-glucosamine(anhydrous)N-Acetylmuramyl-tripeptide + N-Acetyl-D-glucosamine(anhydrous)N-Acetylmuramyl-tetrapeptide in the periplasm. Murein lytic transglycosylase (murein4p3p) (periplasm), encoded by WP_092497254.1 or WP_092497418.1 or WP_092497707.1 or WP_092498760.1.

Genes: WP_092499609.1, WP_092500018.1, WP_092499403.1, WP_092498575.1, WP_092501148.1, WP_092497115.1, WP_092498394.1, WP_092498095.1, WP_092498906.1, WP_092500378.1, WP_092500379.1, WP_092500406.1, WP_092501102.1, WP_092497254.1, WP_092497418.1, WP_092497707.1, WP_092498760.1

Subsystem: Murein Recycling